# Inositol phosphate metabolism - Variovorax sp. PMC12
KEGG pathway vam00562
Organism: Variovorax sp. PMC12 (Prokaryotes > Bacteria > Betaproteobacteria > Variovorax)
Genes are placed on KEGG's reference pathway by orthology. The organism may not use every step.
Class: Metabolism > Carbohydrate metabolism

[Reactions]
* 1D-myo-Inositol 3-phosphate => myo-Inositol. 1D-myo-Inositol 3-phosphate + H2O <=> myo-Inositol + Orthophosphate (R01187, EC 3.1.3.25). Catalysed by myo-inositol-1(or 4)-monophosphatase: C4F17_09145.
* 1-Phosphatidyl-D-myo-inositol => Inositol 1-phosphate. 1-Phosphatidyl-D-myo-inositol + H2O <=> Inositol 1-phosphate + 1,2-Diacyl-sn-glycerol (R03332, EC 3.1.4.3). Catalysed by phospholipase C: C4F17_05065, C4F17_32630.
* Inositol 1-phosphate => myo-Inositol. Inositol 1-phosphate + H2O <=> myo-Inositol + Orthophosphate (R01185, EC 3.1.3.25). Catalysed by myo-inositol-1(or 4)-monophosphatase: C4F17_09145.
* 3-Oxopropanoate => Acetyl-CoA. 3-Oxopropanoate + CoA + NAD+ <=> Acetyl-CoA + CO2 + NADH + H+ (R00705, EC 1.2.1.18, 1.2.1.27). Catalysed by malonate-semialdehyde dehydrogenase (acetylating) / methylmalonate-semialdehyde dehydrogenase: mmsA (C4F17_01995), mmsA (C4F17_17265).
* 3-Oxopropanoate => Acetyl-CoA. 3-Oxopropanoate + CoA + NADP+ <=> Acetyl-CoA + CO2 + NADPH + H+ (R00706, EC 1.2.1.18). Catalysed by malonate-semialdehyde dehydrogenase (acetylating) / methylmalonate-semialdehyde dehydrogenase: mmsA.
* Glycerone phosphate => D-Glyceraldehyde 3-phosphate. D-Glyceraldehyde 3-phosphate <=> Glycerone phosphate (R01015, EC 5.3.1.1). Catalysed by triosephosphate isomerase (TIM): C4F17_08890.
* myo-Inositol 4-phosphate => myo-Inositol. myo-Inositol 4-phosphate + H2O <=> myo-Inositol + Orthophosphate (R01186, EC 3.1.3.25). Catalysed by myo-inositol-1(or 4)-monophosphatase: C4F17_09145.
